Riboflavin biosynthesis in Paenarthrobacter aurescens TC1

Class: Cofactor biosynthesis. Proteins placed by automatic annotation (unreviewed entries).

Sub-pathway: 5-amino-6-(D-ribitylamino)uracil from GTP
Step 2 of 4: diaminohydroxyphosphoribosylaminopyrimidine deaminase (EC 3.5.4.26); 5-amino-6-(5-phosphoribosylamino)uracil reductase (EC 1.1.1.193). Genes: ribD (AAur_1826, A1R5R6)
  2,5-diamino-6-hydroxy-4-(5-phosphoribosylamino)-pyrimidine + H2O + H(+) = 5-amino-6-(5-phospho-D-ribosylamino)uracil + NH4(+) [RHEA:21868]
  5-amino-6-(5-phospho-D-ribitylamino)uracil + NADP(+) = 5-amino-6-(5-phospho-D-ribosylamino)uracil + NADPH + H(+) [RHEA:17845]
